Pathway: Fluid shear stress and atherosclerosis - Eulemur rufifrons (Bennett's brown lemur)
KEGG pathway eruf05418
Organism: Eulemur rufifrons (Bennett's brown lemur) (Eukaryotes > Animals > Mammals > Primates)
Derived from the reference map by orthology, which does not show that the pathway is active here.
Only part of this genome's gene assignments is listed here.
Class: Human Diseases > Cardiovascular disease

## Interactions and regulation (reference wiring, genes placed by orthology)
* Tetrahydrobiopterin is linked to NOS3 (relation type not given).
* NOS3 activates Nitric oxide.
* Heparan sulfate/Chondroitin sulfate/Hyaluronate binds SDC1/SDC4.
* SDC1/SDC4 indirectly activates the complex of NOS3 + CAV1/CAV2/CAV3 + HSP90B1.
* Calcium cation indirectly activates NOS3.
* KEAP1 dissociates from NFE2L2.
* NFE2L2 induces expression of HMOX1, NQO1, SQSTM1, NOS3, NPPC, ASS1, THBD and PLAT.
* The complex of CDH5 + KDR + CTNNB1 indirectly activates PRKAA2/PRKAA1 and PIK3CA group (PIK3CA, PIK3CB, PIK3CD, PIK3R2, PIK3R1, 138390622 [PIK3R1_2_3]).
* PIK3CA group indirectly activates AKT2/AKT3/AKT1 and ITGA2B group (ITGA2B, ITGAV, ITGB3, 138380615 [ITGB3]).
* AKT2/AKT3/AKT1 activates NOS3 by phosphorylation.
* ITGA2B group activates SRC.
* SRC activates PTK2 by phosphorylation.
* PTK2 indirectly activates AKT2/AKT3/AKT1.
* MAPK7 activates NFE2L2 by phosphorylation.
* MEF2A/MEF2C induces expression of KLF2.
* KLF2 induces expression of HMOX1, NQO1, SQSTM1, NOS3, NPPC, ASS1, THBD and PLAT.
* KLF2 binds NFKB1/RELA.
* NFKB1/RELA induces expression of MMP2, CTSL/138387138 [CTSL], 138391357 [CCL2], ICAM1, SELE, TNF, IL1B, IFNG, PDGFA/PDGFB, EDN1 and VEGFA.
* NFE2L2 indirectly activates DUSP1.
* DUSP1 inhibits MAPK8/MAPK9/MAPK10 and MAPK13 group (MAPK13, MAPK14, MAPK11, MAPK12) by phosphorylation.
* MAPK13 group activates FOS/JUN by phosphorylation.
* FOS/JUN induces expression of MMP2, CTSL/138387138 [CTSL], 138391357 [CCL2], ICAM1, SELE, TNF, IL1B, IFNG, PDGFA/PDGFB, EDN1 and VEGFA.
* MAPK8/MAPK9/MAPK10 activates FOS/JUN by phosphorylation.
* RHOA/138383971 [RHOA] activates ACTG1/ACTB.
* The complex of CDH5 + KDR indirectly activates ITGAV/ITGB3/138380615 [ITGB3].
* ITGAV/ITGB3/138380615 [ITGB3] indirectly activates NFKB1/RELA.
* TNFRSF1A indirectly activates MAP3K7 and MAP3K5.
* MAP3K7 activates IKBKG/CHUK/IKBKB by phosphorylation.
* IKBKG/CHUK/IKBKB indirectly activates NFKB1/RELA.
* MAP3K5 activates MAP2K4/MAP2K7 and MAP2K4/MAP2K6 by phosphorylation.
* MAP2K4/MAP2K6 activates MAPK13 group by phosphorylation.
* MAP2K4/MAP2K7 activates MAPK8/MAPK9/MAPK10 by phosphorylation.
* IL1R1/IL1R2 indirectly activates MAP3K7 and MAP3K5.
* TP53 binds SUMO1 group (SUMO1, SUMO3, SUMO2, 138380916 [SUMO], 138389176 [SUMO]).
* BMP4 activates BMPR2 group (BMPR2, ACVR2A, ACVR2B, ACVR1, BMPR1A, BMPR1B).
* BMPR2 group indirectly activates the complex of NOX1 + CYBA + NCF2 + RAC1/RAC2/RAC3.
* The complex of NOX1 + CYBA + NCF2 + RAC1/RAC2/RAC3 indirectly activates Superoxide.
* Peroxynitrite indirectly activates PRKCZ.
* PRKCZ inhibits MAPK7 by phosphorylation.
* PRKCZ binds PIAS4.
* The complex of PIAS4 + PRKCZ activates the complex of TP53 + SUMO1 group.
* TP53 indirectly inhibits BCL2.

## Genes
* NQO1 (138373980): NAD(P)H dehydrogenase (quinone) [K00355; EC 1.6.5.2]
* HMOX1 (138396630): heme oxygenase 1 [K00510; EC 1.14.14.18]
* PIK3CA (138386476): phosphatidylinositol-4,5-bisphosphate 3-kinase catalytic subunit alpha/beta/delta [K00922; EC 2.7.1.153]
* PIK3CB (138386643): phosphatidylinositol-4,5-bisphosphate 3-kinase catalytic subunit alpha/beta/delta [K00922; EC 2.7.1.153]
* PIK3CD (138390436): phosphatidylinositol-4,5-bisphosphate 3-kinase catalytic subunit alpha/beta/delta [K00922; EC 2.7.1.153]
* PLAT (138393811): tissue plasminogen activator [K01343; EC 3.4.21.68]
* 138387138: cathepsin L [K01365; EC 3.4.22.15]
* CTSL (138387153): cathepsin L [K01365; EC 3.4.22.15]
* MMP2 (138373975): matrix metalloproteinase-2 (gelatinase A) [K01398; EC 3.4.24.24]
* ASS1 (138388528): argininosuccinate synthase [K01940; EC 6.3.4.5]
* CTNNB1 (138388100): catenin beta 1 [K02105]
* BCL2 (138383246): apoptosis regulator Bcl-2 [K02161]
* NFKB1 (138394013): nuclear factor NF-kappa-B p105 subunit [K02580]
* PIK3R2 (138388382): phosphoinositide-3-kinase regulatory subunit alpha/beta/delta [K02649]
* 138390622: phosphoinositide-3-kinase regulatory subunit alpha/beta/delta [K02649]
* PIK3R1 (138398271): phosphoinositide-3-kinase regulatory subunit alpha/beta/delta [K02649]
* TNF (138395379): tumor necrosis factor superfamily, member 2 [K03156]
* TNFRSF1A (138397212): tumor necrosis factor receptor superfamily member 1A [K03158]
* THBD (138400846): thrombomodulin [K03907]
* PDGFA (138394180): platelet-derived growth factor subunit A [K04359]
* FOS (138380739): proto-oncogene protein c-fos [K04379]
* IL1R1 (138399613): interleukin 1 receptor type I [K04386]
* IL1R2 (138399695): interleukin 1 receptor type II [K04387]
* RAC1 (138394525): Ras-related C3 botulinum toxin substrate 1 [K04392]
* MAP3K5 (138395142): mitogen-activated protein kinase kinase kinase 5 [K04426; EC 2.7.11.25]
* MAP3K7 (138395898): mitogen-activated protein kinase kinase kinase 7 [K04427; EC 2.7.11.25]
* MAP2K4 (138392476): mitogen-activated protein kinase kinase 4 [K04430; EC 2.7.12.2]
* MAP2K7 (138390344): mitogen-activated protein kinase kinase 7 [K04431; EC 2.7.12.2]
* MAP2K6 (138392214): mitogen-activated protein kinase kinase 6 [K04433; EC 2.7.12.2]
* MAPK8 (138375976): mitogen-activated protein kinase 8/9/10 (c-Jun N-terminal kinase) [K04440; EC 2.7.11.24]
* MAPK9 (138383512): mitogen-activated protein kinase 8/9/10 (c-Jun N-terminal kinase) [K04440; EC 2.7.11.24]
* MAPK10 (138393970): mitogen-activated protein kinase 8/9/10 (c-Jun N-terminal kinase) [K04440; EC 2.7.11.24]
* MAPK13 (138395244): p38 MAP kinase [K04441; EC 2.7.11.24]
* MAPK14 (138395533): p38 MAP kinase [K04441; EC 2.7.11.24]
* MAPK11 (138396253): p38 MAP kinase [K04441; EC 2.7.11.24]
* MAPK12 (138397578): p38 MAP kinase [K04441; EC 2.7.11.24]
* JUN (138389557): transcription factor AP-1 [K04448]
* TP53 (138391902): tumor protein p53 [K04451]
* MEF2C (138398233): MADS-box transcription enhancer factor 2C [K04454]
* AKT2 (138374757): RAC serine/threonine-protein kinase [K04456; EC 2.7.11.1]
* AKT3 (138393399): RAC serine/threonine-protein kinase [K04456; EC 2.7.11.1]
* AKT1 (138396936): RAC serine/threonine-protein kinase [K04456; EC 2.7.11.1]
* MAPK7 (138391850): mitogen-activated protein kinase 7 [K04464; EC 2.7.11.24]
* CHUK (138376631): inhibitor of nuclear factor kappa-B kinase subunit alpha [K04467; EC 2.7.11.10]
* 138383971: Ras homolog gene family, member A [K04513]
* RHOA (138388160): Ras homolog gene family, member A [K04513]
* IL1B (138399932): interleukin 1 beta [K04519]
* BMP4 (138380252): bone morphogenetic protein 4 [K04662]
* ACVR2A (138374850): activin receptor type-2A [K04670; EC 2.7.11.30]
* BMPR2 (138393258): bone morphogenetic protein receptor type-2 [K04671; EC 2.7.11.30]
* BMPR1A (138376000): bone morphogenetic protein receptor type-1A [K04673; EC 2.7.11.30]
* ACVR1 (138373944): activin receptor type-1 [K04675; EC 2.7.11.30]
* IFNG (138396723): interferon gamma [K04687]
* RELA (138385332): transcription factor p65 [K04735]
* TRPV4 (138401476): transient receptor potential cation channel subfamily V member 4 [K04973]
* KDR (138374327): kinase insert domain protein receptor [K05098; EC 2.7.10.1]
* VEGFA (138395934): vascular endothelial growth factor A [K05448]
* NFE2L2 (138398882): nuclear factor erythroid 2-related factor 2 [K05638]
* ACTG1 (138392272): actin beta/gamma 1 [K05692]
* ACTB (138394537): actin beta/gamma 1 [K05692]
* SRC (138401091): tyrosine-protein kinase Src [K05704; EC 2.7.10.2]
* PTK2 (138382002): focal adhesion kinase 1 [K05725; EC 2.7.10.2]
* SDC1 (138400225): syndecan 1 [K06257]
* CAV1 (138376857): caveolin 1 [K06278]
* ITGA2B (138392178): integrin alpha 2B [K06476]
* ITGAV (138397425): integrin alpha V [K06487]
* ICAM1 (138389668): intercellular adhesion molecule 1 [K06490]
* 138380615: integrin beta 3 [K06493]
* ITGB3 (138391685): integrin beta 3 [K06493]
* SELE (138389746): selectin, endothelial cell [K06494]
* CDH5 (138402097): cadherin 5, type 2, VE-cadherin [K06533]
* PRKAA2 (138390661): 5'-AMP-activated protein kinase, catalytic alpha subunit [K07198; EC 2.7.11.31]
* PRKAA1 (138397851): 5'-AMP-activated protein kinase, catalytic alpha subunit [K07198; EC 2.7.11.31]
* IKBKB (138393648): inhibitor of nuclear factor kappa-B kinase subunit beta [K07209; EC 2.7.11.10]
* IKBKG (138378585): inhibitor of nuclear factor kappa-B kinase subunit gamma [K07210]
* RAC2 (138396381): Ras-related C3 botulinum toxin substrate 2 [K07860]
* RAC3 (138391813): Ras-related C3 botulinum toxin substrate 3 [K07861]
* NOX1 (138378379): NADPH oxidase 1 [K08008]
* CYBA (138373732): cytochrome b-245, alpha polypeptide [K08009]
* NCF2 (138375852): neutrophil cytosolic factor 2 [K08010]
* MEF2A (138381951): MADS-box transcription enhancer factor 2A [K09260]
* HSP90B1 (138397417): heat shock protein 90kDa beta [K09487]
* KEAP1 (138389701): kelch-like protein 19 [K10456]
* 138380916: small ubiquitin-related modifier [K12160]
* SUMO1 (138383611): small ubiquitin-related modifier [K12160]
* SUMO3 (138386044): small ubiquitin-related modifier [K12160]
* 138389176: small ubiquitin-related modifier [K12160]
* SUMO2 (138391749): small ubiquitin-related modifier [K12160]
* NPPC (138381676): natriuretic peptide C [K12336]
* CAV2 (138377306): caveolin 2 [K12958]
* CAV3 (138387019): caveolin 3 [K12959]
* NOS3 (138377396): nitric-oxide synthase, endothelial [K13242; EC 1.14.13.39]
* BMPR1B (138393946): bone morphogenetic protein receptor type-1B [K13578; EC 2.7.11.30]
* ACVR2B (138386777): activin receptor type-2B [K13596; EC 2.7.11.30]
* SQSTM1 (138383507): sequestosome 1 [K14381]
* 138391357: C-C motif chemokine 2-like [K14624]
* PIAS4 (138401835): E3 SUMO-protein ligase PIAS4 [K16065; EC 2.3.2.27]
* SDC4 (138400598): syndecan 4 [K16338]
* EDN1 (138399035): endothelin-1 [K16366]
* PDGFB (138396609): platelet-derived growth factor subunit B [K17386]
* KLF2 (138399837): krueppel-like factor 2 [K17845]
* PRKCZ (138379593): atypical protein kinase C zeta type [K18952; EC 2.7.11.13]
* DUSP1 (138393123): dual specificity protein phosphatase 1 [K21278; EC 3.1.3.16, 3.1.3.48]
